MapMan bin: Coenzyme metabolism > tetrapyrrol biosynthesis > heme biosynthesis and modification
Species: Oryza alta
Database: MapMan bin assignment (PLAZA 5.0)
Identifier: 7.12.5
Parent bin: Coenzyme metabolism > tetrapyrrol biosynthesis
Child terms with annotated genes: Coenzyme metabolism > tetrapyrrol biosynthesis > heme biosynthesis and modification > ferrochelatase (4); Coenzyme metabolism > tetrapyrrol biosynthesis > heme biosynthesis and modification > heme oxygenase (4); Coenzyme metabolism > tetrapyrrol biosynthesis > heme biosynthesis and modification > phytochromobilin synthase (2)

Coenzyme metabolism > tetrapyrrol biosynthesis > heme biosynthesis and modification > ferrochelatase (4):
GWHGAZTO034388, GWHGAZTO083293, GWHGAZTO097133, GWHGAZTO050653

Coenzyme metabolism > tetrapyrrol biosynthesis > heme biosynthesis and modification > heme oxygenase (4):
GWHGAZTO039544 GWHGAZTO088281 GWHGAZTO074560 GWHGAZTO024442

Coenzyme metabolism > tetrapyrrol biosynthesis > heme biosynthesis and modification > phytochromobilin synthase (2):
GWHGAZTO006927 GWHGAZTO059264
